8128 (GEMsforTrophicLevels), a genome-scale metabolic model of Oreochromis niloticus: subsystems with one or two reactions

Fatty acid desaturation (odd-chain)
1. Stearoyl Coenzyme A 9-Desaturase, EC 1.14.19.1
   H+ + heptadecanoyl-CoA + NADPH + O2 -> (10Z)-heptadecenoyl-CoA + 2 H2O + NADP+  (cytosol)
   Genes: scd
2. Stearoyl Coenzyme A 9-Desaturase, EC 1.14.19.1
   H+ + heptadecanoyl-CoA + NADPH + O2 -> 9-heptadecenoyl-CoA + 2 H2O + NADP+  (cytosol)
   Genes: scd

Beta oxidation of odd-chain fatty acids (peroxisomal)
1. HMR 3056
   10 CoA + 10 H2O + 10 NAD+ + 10 O2 + tricosanoyl-CoA -> 10 acetyl-CoA + 10 H+ + 10 H2O2 + 10 NADH + propanoyl-CoA  (peroxisome)
   Evidence: PMID 16756494

Alkaloids biosynthesis
1. Ecgonine Isomerase, Endoplasmatic Reticulum, EC 5.1.-.-
   ecgonine <-> Pseudoecgonine  (endoplasmic reticulum)
   Evidence: PMID 8572717
2. Pseudoecgonine Coenzyme A Transferase, Endoplasmatic Reticulum
   ATP + CoA + H+ + Pseudoecgonine -> AMP + PPi + Pseudoecgonyl Coenzyme A  (endoplasmic reticulum)
   Evidence: PMID 8572717

Vitamin C metabolism
1. D-Glucuronolactone:NAD+ Oxidoreductase, Mitochondrial, EC 1.5.1.12
   2 H2O + NAD+ + D-glucurono-6,3-lactone -> 3 H+ + NADH + D-glucarate  (mitochondria)
   Genes: aldh4a1 or LOC100707184 or aldh3a2b or LOC100693723 or aldh9a1b
   Evidence: PMID 3779687
2. RE2898C, EC 1.1.1.188
   monodehydroascorbate -> dehydroascorbic acid + H+  (cytosol)
   Evidence: PMID 11160563

Urea cycle
1. Carbon-Dioxide:Ammonia Ligase (ADP-Forming, Carbamate-Phosphorylating), EC 6.3.4.16
   2 ATP + CO2 + H2O + NH4+ -> 2 ADP + carbamoyl-phosphate + 3 H+ + Pi  (mitochondria)
   Genes: cps1
   Evidence: PMID 15897806, 175068, 2893372, 3886433, 4347313, 7248316
2. RE0691, EC 2.6.1.82
   4-aminobutanal <-> 1-pyrroline + H2O  (cytosol)
   Evidence: PMID 10047787, 7040832

Vitamin B2 metabolism
1. FAD Diphosphatase, EC 3.6.1.18, 3.6.1.9
   FAD + H2O -> AMP + 2 H+ + FMN  (extracellular)
   Genes: enpp1
2. Ferroxidase, EC 1.16.3.1
   4 Fe2+ + 4 H+ + O2 -> 4 Fe3+ + 2 H2O  (cytosol)
   Genes: hephl1b

CoA catabolism
1. Lysosomal Acid Phosphorylase (CoA)
   H2O + CoA -> Pi + dephospho-CoA  (extracellular)

Triacylglycerol synthesis
1. Acyl-DHAP Reductase, EC 1.1.1.101
   acylglycerone-phosphate + H+ + NADPH -> NADP+ + Lysophosphatidic Acid  (peroxisome)
   Evidence: PMID 23026158, 15376627

Hippurate metabolism
1. Benzoyl Coenzyme A Formation
   ATP + CoA + benzoate -> AMP + PPi + Benzoyl Coenzyme A  (mitochondria)
   Evidence: PMID 20849615, 23342949
2. Hippurate (Benzoylglycinate) Formation
   glycine + Benzoyl Coenzyme A -> CoA + H+ + hippurate  (mitochondria)
   Evidence: PMID 20849615, 23342949

Caffeine metabolism
1. R07981, EC 1.7.3.3
   2 H2O + O2 + 1,3,7-Trimethyluric acid <-> CO2 + H2O2 + 3,6,8-Trimethylallantoin  (cytosol)

Geraniol degradation
1. rxn07878, EC 1.3.99.-
   Acceptor + Citronellyl-CoA -> Reduced acceptor + Geranoyl-CoA  (cytosol)

Insect hormone biosynthesis
1. cholesterol,NADH:oxygen oxidoreductase (7,8 dehydrogenating), EC 1.14.19.21
   cholesterol + H+ + NADH + O2 -> 2 H2O + NAD+ + provitamin D3  (cytosol)
2. cholesterol,NADPH:oxygen oxidoreductase (7,8 dehydrogenating), EC 1.14.19.21
   cholesterol + H+ + NADPH + O2 -> 2 H2O + NADP+ + provitamin D3  (cytosol)